cokagem C.okamuranus carotenoid curated: gondoate biosynthesis (anaerobic)
Organism: Cladosiphon okamuranus
4 reactions and 16 genes.

1. 3-oxoacyl-[acyl-carrier-protein] synthase
   an oleoyl-[acp] + a malonyl-[acp] + H+ -> an (11Z)-3-oxo-icos-11-enoyl-[acp] + a holo-[acyl-carrier protein] + CO2  (cytosol)
   Genes: (g9384.t1) or (g4145.t1) or (g11727.t1) or (g11727.t2) or (g16194.t1) or (g9383.t1) or (g5720.t1)

2. (11Z)-3-oxo-icos-11-enoyl-[acp] reductase
   H+ + an (11Z)-3-oxo-icos-11-enoyl-[acp] + NADPH -> a (3R,11Z)-3-hydroxy-icos-11-enoyl-[acp] + NADP+  (cytosol)
   Genes: (g6533.t1) or (g6474.t1) or (g6672.t1) or (g10418.t1) or (g12855.t1) or (g7801.t1)

3. (3R,11Z)-3-hydroxy-icos-11-enoyl-[acp] dehydratase
   a (3R,11Z)-3-hydroxy-icos-11-enoyl-[acp] -> an (2E,11Z)-icosa-2,11-dienoyl-[acp] + H2O  (cytosol)
   Genes: g7189.t1

4. (2E,11Z)-icosa-2,11-dienoyl-[acp] reductase
   an (2E,11Z)-icosa-2,11-dienoyl-[acp] + NADH + H+ -> NAD+ + a gondoyl-[acp]  (cytosol)
   Genes: (g9793.t1) or (g6627.t1)

Genes: g9384.t1, g4145.t1, g11727.t1, g11727.t2, g16194.t1, g9383.t1, g5720.t1, g6533.t1, g6474.t1, g6672.t1, g10418.t1, g12855.t1, g7801.t1, g7189.t1, g9793.t1, g6627.t1